Toll Like Receptor 2 (TLR2) Cascade

Organism: Rattus norvegicus
Source: Reactome R-RNO-181438; GO: toll-like receptor 2 signaling pathway (GO:0034134)

Inferred computationally, by protein orthology, from the curated human pathway; names of forms and residue numbers follow that pathway's proteins.

Part of: Toll-like Receptor Cascades
Sub-pathways:
- Toll Like Receptor TLR1:TLR2 Cascade
- Toll Like Receptor TLR6:TLR2 Cascade

PMID: 10820283

Participating genes (sub-pathways included) (86): A0A8I6AT35, Ager, Alpk1, App, Atf1, Atf2, B1WBX1, B2RYE1, Btrc, Casp8, Chuk, Creb1, Cul1, Dusp3, Dusp4, Dusp6, Dusp7, Ecsit, Fbxw11, Fos, Hmgb1-ps33, Hmgb1-ps34, Hmgb1l2, Ikbkb, Ikbkg, Irak1, Irak2, Jun, Lrrc14, Map2k3, Map2k6, Map2k7, Map3k1, Map3k7, Map3k8, Mapk1, Mapk10, Mapk11, Mapk14, Mapk3, Mapk7, Mapk8, Mapk9, Mapkapk2, Mapkapk3, N4bp1, Nfkb1, Nfkbia, Nfkbib, Nkiras1, Nkiras2, Nlrc5, Nlrx1, Nod1, Nod2, Peli2, Ppp2ca, Ppp2cb, Ppp2r1a, Ppp2r1b, Ppp2r5d, Q5U2Z4, Rela, Ripk2, Rps27a, Rps6ka1, Rps6ka2, Rps6ka3, Rps6ka5, S100b, Skp1, Tab1, Tab2, Tab3, Tifa, Tirap, Tnip2, Traf2, Traf6, Uba52, Ubb, Ubc, Ube2n, Usp14, Usp18, Vrk3